Organism: Marinobacter nauticus VT8. Proteins placed by automatic annotation (unreviewed entries).

Sub-pathway: L-histidine from 5-phospho-alpha-D-ribose 1-diphosphate
Step 5 of 9: imidazole glycerol-phosphate synthase (EC 4.3.2.10); glutaminase (EC 3.5.1.2). Genes: hisH (Maqu_3172, A1U5H7)
  5-[(5-phospho-1-deoxy-D-ribulos-1-ylimino)methylamino]-1-(5-phospho-beta-D-ribosyl)imidazole-4-carboxamide + L-glutamine = D-erythro-1-(imidazol-4-yl)glycerol 3-phosphate + 5-amino-1-(5-phospho-beta-D-ribosyl)imidazole-4-carboxamide + L-glutamate + H(+) [RHEA:24793]
  L-glutamine + H2O = L-glutamate + NH4(+) [RHEA:15889]
Step 7 of 9: histidinol-phosphate transaminase (EC 2.6.1.9). Genes: hisC (Maqu_1024, A1TZE7), hisC (Maqu_2700, A1U456)
  L-histidinol phosphate + 2-oxoglutarate = 3-(imidazol-4-yl)-2-oxopropyl phosphate + L-glutamate [RHEA:23744]
Step 9 of 9: histidinol dehydrogenase (EC 1.1.1.23). Genes: hisD (Maqu_2701, A1U457)
  L-histidinol + 2 NAD(+) + H2O = L-histidine + 2 NADH + 3 H(+) [RHEA:20641]

Pathway: L-histidine biosynthesis (amino-acid biosynthesis) in Marinobacter nauticus VT8.
